Organism: Zea mays
Source: MapMan bin assignment (MapMan store resource 537)

Genes assigned to this bin (1):
- LOC100283223 (DNA-directed RNA polymerase II 19 kDa polypeptide)

MapMan bin: RNA biosynthesis > DNA-dependent RNA polymerase complexes > RNA polymerase II complex > subunit NRPB7
Identifier: 15.1.2.6
Parent bin: RNA biosynthesis > DNA-dependent RNA polymerase complexes > RNA polymerase II complex
